Organism: Etheostoma spectabile. Proteins placed by automatic annotation (unreviewed entries).

Member: gluconokinase (EC 2.7.1.12). Genes: FQN60_017611 (A0A5J5DFQ3)
  D-gluconate + ATP = 6-phospho-D-gluconate + ADP + H(+) [RHEA:19433]

Pathway: D-gluconate degradation (carbohydrate acid metabolism) in Etheostoma spectabile.
